Organism: Arabidopsis thaliana
Source: MapMan bin assignment (PLAZA 5.0)

Genes assigned to this bin (1):
- NRPC1 (nuclear RNA polymerase C1)

MapMan bin: RNA biosynthesis > DNA-dependent RNA polymerase (Pol) complexes > Pol III catalytic components > subunit 1
Identifier: 15.1.3.1
Parent bin: RNA biosynthesis > DNA-dependent RNA polymerase (Pol) complexes > Pol III catalytic components
